Pathway: Glycerophospholipid metabolism - Acinetobacter vivianii
KEGG pathway aviv00564
Organism: Acinetobacter vivianii (Prokaryotes > Bacteria > other Gammaproteobacteria > Acinetobacter)
Projected from a reference pathway through KEGG orthologs, so not all of it need apply to this organism.
Class: Metabolism > Lipid metabolism

## Reactions
1,2-Diacyl-sn-glycerol => Phosphatidate. ATP + 1,2-Diacyl-sn-glycerol <=> ADP + Phosphatidate (R02240, EC 2.7.1.107). Catalysed by diacylglycerol kinase (ATP): LF296_13960.
Phosphatidylcholine => Choline phosphate + 1,2-Diacyl-sn-glycerol. Phosphatidylcholine + H2O <=> 1,2-Diacyl-sn-glycerol + Choline phosphate (R01312, EC 3.1.4.3). Catalysed by phospholipase C: LF296_18140.
sn-Glycerol 3-phosphate <=> Glycerone phosphate. sn-Glycerol 3-phosphate + NAD+ <=> Glycerone phosphate + NADH + H+ (R00842, EC 1.1.1.94). Catalysed by glycerol-3-phosphate dehydrogenase (NAD(P)+): LF296_07010.
sn-Glycerol 3-phosphate <=> Glycerone phosphate. sn-Glycerol 3-phosphate + NADP+ <=> Glycerone phosphate + NADPH + H+ (R00844, EC 1.1.1.94). Catalysed by glycerol-3-phosphate dehydrogenase (NAD(P)+): LF296_07010.
sn-Glycerol 3-phosphate <=> Glycerone phosphate. sn-Glycerol 3-phosphate + FAD <=> Glycerone phosphate + FADH2 (R00848, EC 1.1.5.3). Catalysed by glycerol-3-phosphate dehydrogenase: glpD (LF296_13995).
sn-Glycerol 3-phosphate => 1-Acyl-sn-glycerol 3-phosphate. sn-Glycerol 3-phosphate + Acyl-CoA <=> 1-Acyl-sn-glycerol 3-phosphate + CoA (R00851, EC 2.3.1.15). Catalysed by glycerol-3-phosphate O-acyltransferase: plsB (LF296_01965).
Phosphatidylethanolamine => Ethanolamine phosphate + 1,2-Diacyl-sn-glycerol. Phosphatidylethanolamine + H2O <=> 1,2-Diacyl-sn-glycerol + Ethanolamine phosphate (R02052, EC 3.1.4.3). Catalysed by phospholipase C: LF296_18140.
Phosphatidylglycerol => 1,2-Diacyl-sn-glycerol + 1,2-Diacyl-sn-glycerol. Phosphatidylglycerol + H2O <=> 1,2-Diacyl-sn-glycerol + sn-Glycerol 3-phosphate (R02027, EC 3.1.4.3). Catalysed by phospholipase C: LF296_18140.

## Modules complete in this genome
Phosphatidylethanolamine (PE) biosynthesis, PA => PS => PE (M00093)
